L-kynurenine degradation in Cryobacterium arcticum

Class: Amino-acid degradation. Proteins placed by automatic annotation (unreviewed entries).

Sub-pathway: L-alanine and anthranilate from L-kynurenine
Step 1 of 1: kynureninase (EC 3.7.1.3). Genes: PA27867_3225 (A0A1B1BNN8)
  L-kynurenine + H2O = anthranilate + L-alanine + H(+) [RHEA:16813]
  3-hydroxy-L-kynurenine + H2O = 3-hydroxyanthranilate + L-alanine + H(+) [RHEA:25143]
Step 1 of 1: kynureninase (EC 3.7.1.3). Genes: CTB96_19475 (A0A317ZJT7)
  3-hydroxy-L-kynurenine + H2O = 3-hydroxyanthranilate + L-alanine + H(+) [RHEA:25143]
  L-kynurenine + H2O = anthranilate + L-alanine + H(+) [RHEA:16813]
